Organism: Danio rerio

Ligands in cell-cell communication lists:
- H2-Ea-ps: listed by CellChatDB; MHC-II signalling; cell-cell contact; KEGG: mmu04514
- il16: listed by CellChatDB; IL16 signalling; secreted signaling; KEGG: mmu04060

Receptor: dicp1.3-4